Teichoic acid biosynthesis - Allochromatium vinosum
KEGG pathway alv00552
Organism: Allochromatium vinosum (Prokaryotes > Bacteria > other Gammaproteobacteria > Allochromatium)
Projected from a reference pathway through KEGG orthologs, so not all of it need apply to this organism.
Class: Metabolism > Glycan biosynthesis and metabolism

Reactions:
  di-trans,poly-cis-Undecaprenyl diphosphate => di-trans,poly-cis-Undecaprenyl phosphate. di-trans,poly-cis-Undecaprenyl diphosphate + H2O <=> di-trans,poly-cis-Undecaprenyl phosphate + Orthophosphate (R05627, EC 3.6.1.27). Catalysed by undecaprenyl-diphosphatase: Alvin_2122; undecaprenyl-diphosphatase: Alvin_0113.
  UDP-D-glucose + 1,2-Diacyl-sn-glycerol => alpha-Glc-DAG. UDP-D-glucose + 1,2-Diacyl-sn-glycerol <=> UDP + alpha-Glc-DAG (R12902, EC 2.4.1.337). Catalysed by 1,2-diacylglycerol 3-alpha-glucosyltransferase: Alvin_0376.
